Riboflavin biosynthesis in Pandoraea faecigallinarum

Class: Cofactor biosynthesis. Proteins placed by automatic annotation (unreviewed entries).

Sub-pathway: 2-hydroxy-3-oxobutyl phosphate from D-ribulose 5-phosphate
Step 1 of 1: 3,4-dihydroxy-2-butanone-4-phosphate synthase (EC 4.1.99.12). Genes: ribB (AB870_16775, A0A0H3WUV4), ribB (AB870_03865, A0A0H3WWB6)
  D-ribulose 5-phosphate = (2S)-2-hydroxy-3-oxobutyl phosphate + formate + H(+) [RHEA:18457]

Sub-pathway: 5-amino-6-(D-ribitylamino)uracil from GTP
Step 1 of 4: GTP cyclohydrolase II (EC 3.5.4.25). Genes: ribA (AB870_18785, A0A0H3WVQ7)
  GTP + 4 H2O = 2,5-diamino-6-hydroxy-4-(5-phosphoribosylamino)-pyrimidine + formate + 2 phosphate + 3 H(+) [RHEA:23704]
Step 2 of 4: diaminohydroxyphosphoribosylaminopyrimidine deaminase (EC 3.5.4.26); 5-amino-6-(5-phosphoribosylamino)uracil reductase (EC 1.1.1.193). Genes: AB870_16835 (A0A0H3WUK9)
  2,5-diamino-6-hydroxy-4-(5-phosphoribosylamino)-pyrimidine + H2O + H(+) = 5-amino-6-(5-phospho-D-ribosylamino)uracil + NH4(+) [RHEA:21868]
  5-amino-6-(5-phospho-D-ribitylamino)uracil + NADP(+) = 5-amino-6-(5-phospho-D-ribosylamino)uracil + NADPH + H(+) [RHEA:17845]

Sub-pathway: riboflavin from 2-hydroxy-3-oxobutyl phosphate and 5-amino-6-(D-ribitylamino)uracil
Step 1 of 2: 6,7-dimethyl-8-ribityllumazine synthase (EC 2.5.1.78). Genes: ribH (AB870_16770, A0A0H3WT70), ribH (AB870_17940, A0A0H3WVB6)
  (2S)-2-hydroxy-3-oxobutyl phosphate + 5-amino-6-(D-ribitylamino)uracil = 6,7-dimethyl-8-(1-D-ribityl)lumazine + phosphate + 2 H2O + H(+) [RHEA:26152]
